Pyrimidine biosynthesis in Roseimaritima ulvae UC8

Genome GCF_008065135.1 (Planctomycetota); 9 of 10 orthologous groups present.

- PyrB, Asparta (COG0540; Hte carbamoyltransferase, catalytic subunit): UC8_RS05720 (WP_068138417.1, 360 aa), UC8_RS23925 (WP_068142176.1, 331 aa)
- AllB, Dihydroorotase (COG0044; EC 3.5.2.3): UC8_RS03475 (WP_084428333.1, 449 aa), UC8_RS23930 (WP_068142164.1, 427 aa)
- PyrD, Dihydroorotate dehydrogenase (COG0167; EC 1.3.5.2): UC8_RS08080 (WP_068133293.1, 350 aa), UC8_RS13550 (WP_084426296.1, 328 aa), UC8_RS13580 (WP_068132285.1, 349 aa)
- PyrE, Orotate phosphoribosyltransferase (COG0461; EC 2.4.2.10): UC8_RS27365 (WP_068129658.1, 186 aa)
- PyrF, Orotidine-5'-phosphate decarboxylase (COG0284; EC 4.1.1.23): UC8_RS13670 (WP_068132255.1, 304 aa)
- Adk, Adenylate kinase (COG0563; EC 2.7.4.3): UC8_RS07450 (WP_068136934.1, 194 aa), UC8_RS22275 (WP_068141020.1, 398 aa)
- PyrH, Uridylate kinase (COG0528; EC 2.7.4.22): UC8_RS28220 (WP_084427301.1, 255 aa)
- Ndk, Nucleoside diphosphate kinase (COG0105; EC 2.7.4.6): UC8_RS18030 (WP_068137064.1, 152 aa)
- PyrG, CTP synthase (UTP-ammonia lyase) (COG0504; EC 6.3.4.2): UC8_RS26455 (WP_068131390.1, 549 aa)
Not found in this genome: PyrC (COG0418)
